Organism: Mus musculus (translated from human by orthology)
Evidence: text mining, prediction, high-throughput screens or automatic expansion of pathway diagrams; not curated as such by hand

Text-mined or predicted regulation:
- Transcription factors without a cited paper, each regulates transcription of [this gene product]: Ctcf, Egr1, Hnf4a, Tfap2c [PAZAR, DoRothEA confidence D]; E2f4 [ARACNe-GTEx, PAZAR, DoRothEA confidence D]; Elf1 [ENCODE-proximal]; Elk1 [HOCOMOCO, JASPAR, ReMap, DoRothEA confidence C]; Ets1 [HOCOMOCO, JASPAR, PAZAR, DoRothEA confidence C]

Target: Chmp1a
Identifier: Q921W0
Protein name: Charged multivesicular body protein 1a